Aminoacyl-tRNA biosynthesis - Demequina sp. TMPB413
KEGG pathway dem00970
Organism: Demequina sp. TMPB413 (Prokaryotes > Bacteria > Actinomycetota > Demequina)
Genes are placed on KEGG's reference pathway by orthology. The organism may not use every step.
Class: Genetic Information Processing > Translation

[Reactions]
- L-Asparaginyl-tRNA(Asn) => L-Aspartyl-tRNA(Asn). L-Asparaginyl-tRNA(Asn) + L-Glutamate + Orthophosphate + ADP <=> L-Aspartyl-tRNA(Asn) + L-Glutamine + ATP + H2O (R04212, EC 6.3.5.6). Catalysed by aspartyl-tRNA(Asn)/glutamyl-tRNA(Gln) amidotransferase subunit A: gatA (LGT36_002085); aspartyl-tRNA(Asn)/glutamyl-tRNA(Gln) amidotransferase subunit B: gatB (LGT36_002090); aspartyl-tRNA(Asn)/glutamyl-tRNA(Gln) amidotransferase subunit C: gatC (LGT36_002080).
- Glutaminyl-tRNA => L-Glutamyl-tRNA(Gln). Glutaminyl-tRNA + L-Glutamate + Orthophosphate + ADP <=> L-Glutamyl-tRNA(Gln) + L-Glutamine + ATP + H2O (R03905, EC 6.3.5.7). Catalysed by aspartyl-tRNA(Asn)/glutamyl-tRNA(Gln) amidotransferase subunit A: gatA; aspartyl-tRNA(Asn)/glutamyl-tRNA(Gln) amidotransferase subunit B: gatB; aspartyl-tRNA(Asn)/glutamyl-tRNA(Gln) amidotransferase subunit C: gatC.
- L-Glutamate => L-Glutamyl-tRNA(Glu). tRNA(Glu) + L-Glutamate + ATP <=> L-Glutamyl-tRNA(Glu) + Diphosphate + AMP (R05578, EC 6.1.1.17). Catalysed by glutamyl-tRNA synthetase: gltX (LGT36_002455).

[Other genes on the map]
- LGT36_002755: tRNA-Ala [K14218]
- LGT36_009020: tRNA-Ala [K14218]
- LGT36_011850: tRNA-Ala [K14218]
- LGT36_001390: tRNA-Arg [K14219]
- LGT36_007670: tRNA-Arg [K14219]
- LGT36_009130: tRNA-Arg [K14219]
- LGT36_010850: tRNA-Arg [K14219]
- LGT36_003800: tRNA-Asn [K14220]
- LGT36_010145: tRNA-Asp [K14221]
- LGT36_004525: tRNA-Cys [K14222]
- LGT36_002465: tRNA-Gln [K14223]
- LGT36_008835: tRNA-Gln [K14223]
- LGT36_002480: tRNA-Glu [K14224]
- LGT36_010140: tRNA-Glu [K14224]
- LGT36_004530: tRNA-Gly [K14225]
- LGT36_007420: tRNA-Gly [K14225]
- LGT36_012295: tRNA-Gly [K14225]
- LGT36_007755: tRNA-His [K14226]
- LGT36_011855: tRNA-Ile [K14227]
- LGT36_005395: tRNA-Leu [K14228]
- LGT36_005600: tRNA-Leu [K14228]
- LGT36_007800: tRNA-Leu [K14228]
- LGT36_008750: tRNA-Leu [K14228]
- LGT36_011485: tRNA-Leu [K14228]
- LGT36_007785: tRNA-Lys [K14229]
- LGT36_009905: tRNA-Lys [K14229]
- LGT36_000970: tRNA-Met [K14230]
- LGT36_003810: tRNA-Ile [K14230]
- LGT36_014115: tRNA-Met [K14230]
- LGT36_010150: tRNA-Phe [K14231]
- LGT36_005195: tRNA-Pro [K14232]
- LGT36_007415: tRNA-Pro [K14232]
- LGT36_013360: tRNA-Pro [K14232]
- LGT36_010855: tRNA-Ser [K14233]
- LGT36_010865: tRNA-Ser [K14233]
- LGT36_013415: tRNA-Ser [K14233]
- LGT36_013435: tRNA-Ser [K14233]
- LGT36_009255: tRNA-Thr [K14234]
- LGT36_009570: tRNA-Thr [K14234]
- LGT36_014110: tRNA-Thr [K14234]
- LGT36_000160: tRNA-Trp [K14235]
- LGT36_014095: tRNA-Tyr [K14236]
- LGT36_003890: tRNA-Val [K14237]
- LGT36_004520: tRNA-Val [K14237]
- LGT36_004545: tRNA-Val [K14237]
